A KEGG organism pathway
Organism: Dendrobium catenatum (Eukaryotes > Plants > Monocots > Orchid family)
The steps and any description are KEGG's general ones. This genome's genes are matched to them by orthology.

Interactions and regulation (reference wiring, genes placed by orthology):
- Key: -> activation, -| inhibition, => induced expression, =| repressed expression, --- binding, -+- dissociation, ..> indirect effect, -/- lost interaction, ... state change.
- 110104588 [FLS2]/110108328 [FLS2] -> 110101576 [MEKK1] (indirect effect)
- 110101576 [MEKK1] -> 110111309 [MKK2] (phosphorylation)
- 110111309 [MKK2] -> 110098268 [MPK4]/110106174 [MPK4] (phosphorylation)
- 110098268 [MPK4]/110106174 [MPK4] -> 110096599 [MKS1] group (110096599 [MKS1], 110095341 [MKS1], 110102956 [MKS1], 110100038 [MKS1], 110106178 [MKS1]) (phosphorylation)
- 110096599 [MKS1] group -> 110095613 [WRKY33] group (110095613 [WRKY33], 110112932 [WRKY33], 110101502 [WRKY33], 110111489 [WRKY33])
- the complex of 110101576 [MEKK1] + 110104588 [FLS2]/110108328 [FLS2] -> 110101576 [MEKK1] (indirect effect)
- 110114026 [MKK4_5]/110096903 [MKK4_5]/110095405 [MKK4_5] -> 110101576 [MEKK1]; 110092500 [MPK3]/110109873 [MPK6]/110092230 [MPK6] (phosphorylation)
- 110092500 [MPK3]/110109873 [MPK6]/110092230 [MPK6] -> 110102661 [VIP1]/110096611 [VIP1]/110105751 [VIP1]; 110099456 [ACS1_2_6]/110104506 [ACS1_2_6]/110101882 [ACS1_2_6] (phosphorylation)
- 110092500 [MPK3]/110109873 [MPK6]/110092230 [MPK6] -> 110105927 [WRKY22]/110100727 [WRKY22] (indirect effect)
- 110101338 [OXI1]/110103793 [OXI1] -> 110103270 [ndk] group (110103270 [ndk], 110094516 [ndk], 110098618 [ndk], 114579479 [ndk]); 110092500 [MPK3]/110109873 [MPK6]/110092230 [MPK6]; 110092564 [ANP1] (indirect effect)
- 110092564 [ANP1] -> 110114026 [MKK4_5]/110096903 [MKK4_5]/110095405 [MKK4_5] (phosphorylation)
- 110103270 [ndk] group -> 110092500 [MPK3]/110109873 [MPK6]/110092230 [MPK6] (phosphorylation)
- 110107544 [TMEM222]/110096172 [TMEM222]/114578910 [TMEM222] -> 110111359 [ETR] group (110111359 [ETR], 110102764 [ETR], 110104881 [ETR], 110102760 [ETR])
- 110111359 [ETR] group -> 110110861 [CTR1]
- 110110861 [CTR1] -| 110097015 [MKK9]/110097018 [MKK9]/110106527 [MKK9] (phosphorylation)
- 110097015 [MKK9]/110097018 [MKK9]/110106527 [MKK9] -> 110092500 [MPK3]/110109873 [MPK6]/110092230 [MPK6] (phosphorylation)
- 110092500 [MPK3]/110109873 [MPK6]/110092230 [MPK6] -> 110113492 [EIN3] group (110113492 [EIN3], 110108652 [EIN3], 110107124 [EIN3], 110106469 [EIN3]) (phosphorylation)
- 110113492 [EIN3] group => 110099956 [ERF1]/110112910 [ERF1]/110104876 [ERF1]
- 110105770 [MKK3] -> 110116570 [MPK1_2]/110113603 [MPK1_2]/110097327 [MPK1_2] (phosphorylation)
- 110105770 [MKK3] -> 110109873 [MPK6]/110092230 [MPK6] (phosphorylation)
- 110109873 [MPK6]/110092230 [MPK6] -| 110094435 [MYC2] group (110094435 [MYC2], 110114462 [MYC2], 110092865 [MYC2], 110116479 [MYC2]) (phosphorylation)
- 110094380 [XRN4] -| 110105677 [EBF1_2]/110105354 [EBF1_2] (indirect effect)
- 110105677 [EBF1_2]/110105354 [EBF1_2] -| 110113492 [EIN3] group (ubiquitination)
- 110099166 [PYL] group (110099166 [PYL], 110092143 [PYL], 110093168 [PYL], 110098210 [PYL], 110110335 [PYL], 110100056 [PYL], 110106122 [PYL], 110107172 [PYL], 110108488 [PYL], 110112948 [PYL], 110092409 [PYL]) -| 110099265 [PP2C] group (110099265 [PP2C], 110107612 [PP2C], 110101653 [PP2C], 110093201 [PP2C], 110111364 [PP2C], 110109810 [PP2C])
- 110099265 [PP2C] group -| 110112577 [SNRK2] group (110112577 [SNRK2], 110104807 [SNRK2], 110102148 [SNRK2], 110116324 [SNRK2], 110092671 [SNRK2], 110107470 [SNRK2], 110094403 [SNRK2]) (dephosphorylation)
- 110112577 [SNRK2] group -> 110116540 [MAPKKK17_18] group (110116540 [MAPKKK17_18], 110092066 [MAPKKK17_18], 110097159 [MAPKKK17_18], 110108551 [MAPKKK17_18], 110108552 [MAPKKK17_18], 110116564 [MAPKKK17_18]) (indirect effect)
- 110116540 [MAPKKK17_18] group -> 110105770 [MKK3]
- 110111309 [MKK2] -> 110098268 [MPK4] group (110098268 [MPK4], 110106174 [MPK4], 110109873 [MPK6], 110092230 [MPK6]) (phosphorylation)
- 110115064 [RBOH]/110116228 [RBOH] => 110101338 [OXI1]/110103793 [OXI1] (indirect effect)
- 110103907 [EPF1_2]/110112355 [EPF1_2] -> 110102274 [ER]/110094200 [ER]/110106713 [ER]
- 110102274 [ER]/110094200 [ER]/110106713 [ER] -> 110115738 [YDA]
- 110115738 [YDA] -> 110114026 [MKK4_5]/110096903 [MKK4_5]/110095405 [MKK4_5] (phosphorylation)
- 110092500 [MPK3]/110109873 [MPK6]/110092230 [MPK6] -| 110108487 [SPCH] (phosphorylation)

Genes:
- 110104588: LRR receptor-like serine/threonine-protein kinase FLS2 [K13420; EC 2.7.11.1]
- 110108328: LRR receptor-like serine/threonine-protein kinase FLS2 isoform X1 [K13420; EC 2.7.11.1]
- 110101576: mitogen-activated protein kinase kinase kinase 1 [K13414; EC 2.7.11.25]
- 110111309: mitogen-activated protein kinase kinase 2 isoform X1 [K20603; EC 2.7.12.2]
- 110098268: mitogen-activated protein kinase 2 [K20600; EC 2.7.11.24]
- 110106174: mitogen-activated protein kinase 2 [K20600; EC 2.7.11.24]
- 110096599: protein MKS1-like [K20725]
- 110095341: protein MKS1 [K20725]
- 110102956: protein MKS1-like [K20725]
- 110100038: VQ motif-containing protein 20-like [K20725]
- 110106178: protein MKS1-like [K20725]
- 110095613: WRKY transcription factor WRKY24 isoform X1 [K13424]
- 110112932: WRKY transcription factor WRKY24-like [K13424]
- 110101502: WRKY transcription factor WRKY24 [K13424]
- 110111489: probable WRKY transcription factor 26 [K13424]
- 110114026: mitogen-activated protein kinase kinase 5-like [K13413; EC 2.7.12.2]
- 110096903: mitogen-activated protein kinase kinase 5-like [K13413; EC 2.7.12.2]
- 110095405: mitogen-activated protein kinase kinase 4-like [K13413; EC 2.7.12.2]
- 110092500: mitogen-activated protein kinase 5 [K20536; EC 2.7.11.24]
- 110109873: mitogen-activated protein kinase 1 [K14512; EC 2.7.11.24]
- 110092230: mitogen-activated protein kinase 1 [K14512; EC 2.7.11.24]
- 110102661: transcription factor VIP1 [K20557]
- 110096611: transcription factor VIP1 [K20557]
- 110105751: transcription factor VIP1-like [K20557]
- 110105927: probable WRKY transcription factor 27 [K13425]
- 110100727: WRKY transcription factor 22 [K13425]
- 110099456: 1-aminocyclopropane-1-carboxylate synthase-like [K20772; EC 4.4.1.14]
- 110104506: 1-aminocyclopropane-1-carboxylate synthase [K20772; EC 4.4.1.14]
- 110101882: 1-aminocyclopropane-1-carboxylate synthase isoform X1 [K20772; EC 4.4.1.14]
- 110101338: serine/threonine-protein kinase OXI1 [K20714; EC 2.7.11.1]
- 110103793: serine/threonine-protein kinase OXI1 [K20714; EC 2.7.11.1]
- 110103270: nucleoside diphosphate kinase 3-like [K00940; EC 2.7.4.6]
- 110094516: nucleoside diphosphate kinase 1 [K00940; EC 2.7.4.6]
- 110098618: uncharacterized protein LOC110098618 [K00940; EC 2.7.4.6]
- 114579479: nucleoside diphosphate kinase B-like [K00940; EC 2.7.4.6]
- 110092564: mitogen-activated protein kinase kinase kinase NPK1-like isoform X1 [K20606; EC 2.7.11.25]
- 110105770: mitogen-activated protein kinase kinase 3 [K20607; EC 2.7.12.2]
- 110116570: mitogen-activated protein kinase 3 [K20535; EC 2.7.11.24]
- 110113603: mitogen-activated protein kinase homolog NTF3-like [K20535; EC 2.7.11.24]
- 110097327: mitogen-activated protein kinase 4 [K20535; EC 2.7.11.24]
- 110111359: ethylene receptor 2 [K14509; EC 2.7.13.-]
- 110102764: probable ethylene response sensor 1 [K14509; EC 2.7.13.-]
- 110104881: ethylene receptor 2 [K14509; EC 2.7.13.-]
- 110102760: probable ethylene response sensor 1 [K14509; EC 2.7.13.-]
- 110110861: serine/threonine-protein kinase CTR1 [K14510; EC 2.7.11.1]
- 110107544: LOW QUALITY PROTEIN: protein REVERSION-TO-ETHYLENE SENSITIVITY1-like [K20726]
- 110096172: protein RTE1-HOMOLOG isoform X1 [K20726]
- 114578910: protein REVERSION-TO-ETHYLENE SENSITIVITY1-like [K20726]
- 110096919: copper-transporting ATPase HMA4 [K17686; EC 7.2.2.8]
- 110107823: copper-transporting ATPase HMA5-like [K17686; EC 7.2.2.8]
- 110108259: cation-transporting ATPase HMA5 [K17686; EC 7.2.2.8]
- 110116708: copper-transporting ATPase HMA5-like [K17686; EC 7.2.2.8]
- 110110359: copper-transporting ATPase PAA1, chloroplastic isoform X1 [K17686; EC 7.2.2.8]
- 110095824: copper-transporting ATPase PAA2, chloroplastic [K17686; EC 7.2.2.8]
- 110097015: mitogen-activated protein kinase kinase 9-like [K20604; EC 2.7.12.2]
- 110097018: mitogen-activated protein kinase kinase 9-like [K20604; EC 2.7.12.2]
- 110106527: mitogen-activated protein kinase kinase 9-like [K20604; EC 2.7.12.2]
- 110113492: protein ETHYLENE-INSENSITIVE 3-like 1a [K14514]
- 110108652: protein ETHYLENE-INSENSITIVE 3-like 2 [K14514]
- 110107124: protein ETHYLENE-INSENSITIVE 3-like 1a [K14514]
- 110106469: ETHYLENE INSENSITIVE 3-like 3 protein [K14514]
- 110105677: EIN3-binding F-box protein 1 [K14515]
- 110105354: EIN3-binding F-box protein 1 isoform X1 [K14515]
- 110094380: 5'-3' exoribonuclease 4 [K20553; EC 3.1.13.-]
- 110099956: ethylene-responsive transcription factor 1B [K14516]
- 110112910: ethylene-responsive transcription factor 1B-like [K14516]
- 110104876: ethylene-responsive transcription factor 1B [K14516]
- 110094435: transcription factor MYC2-like [K13422]
- 110114462: transcription factor MYC2 [K13422]
- 110092865: transcription factor MYC2-like [K13422]
- 110116479: transcription factor MYC2 [K13422]
- 110099166: abscisic acid receptor PYL10-like [K14496]
- 110092143: abscisic acid receptor PYL2 [K14496]
- 110093168: abscisic acid receptor PYR1-like [K14496]
- 110098210: abscisic acid receptor PYL4 [K14496]
- 110110335: abscisic acid receptor PYL3-like [K14496]
- 110100056: abscisic acid receptor PYL8-like [K14496]
- 110106122: abscisic acid receptor PYR1-like [K14496]
- 110107172: abscisic acid receptor PYL8-like [K14496]
- 110108488: abscisic acid receptor PYL8-like [K14496]
- 110112948: abscisic acid receptor PYL4 [K14496]
- 110092409: abscisic acid receptor PYL4-like [K14496]
- 110099265: probable protein phosphatase 2C 30 [K14497; EC 3.1.3.16]
- 110107612: protein phosphatase 2C 50-like [K14497; EC 3.1.3.16]
- 110101653: protein phosphatase 2C 51 [K14497; EC 3.1.3.16]
- 110093201: protein phosphatase 2C 51-like isoform X1 [K14497; EC 3.1.3.16]
- 110111364: probable protein phosphatase 2C 68 [K14497; EC 3.1.3.16]
- 110109810: probable protein phosphatase 2C 6 [K14497; EC 3.1.3.16]
- 110112577: serine/threonine-protein kinase SAPK10 [K14498; EC 2.7.11.1]
- 110104807: serine/threonine-protein kinase SAPK7 [K14498; EC 2.7.11.1]
- 110102148: serine/threonine-protein kinase SAPK2-like [K14498; EC 2.7.11.1]
- 110116324: serine/threonine-protein kinase SAPK10 [K14498; EC 2.7.11.1]
- 110092671: serine/threonine-protein kinase SAPK3 isoform X1 [K14498; EC 2.7.11.1]
- 110107470: serine/threonine-protein kinase SAPK7 [K14498; EC 2.7.11.1]
- 110094403: serine/threonine-protein kinase SAPK7 [K14498; EC 2.7.11.1]
- 110116540: mitogen-activated protein kinase kinase kinase 17-like [K20716]
- 110092066: mitogen-activated protein kinase kinase kinase 18 [K20716]
- 110097159: mitogen-activated protein kinase kinase kinase 17-like [K20716]
- 110108551: mitogen-activated protein kinase kinase kinase 18-like [K20716]
- 110108552: mitogen-activated protein kinase kinase kinase 18 [K20716]
- 110116564: mitogen-activated protein kinase kinase kinase 17-like [K20716]
- 110095858: catalase isozyme 1 [K03781; EC 1.11.1.6]
- 110114941: catalase isozyme 1 [K03781; EC 1.11.1.6]
- 110114360: catalase isozyme A [K03781; EC 1.11.1.6]
- 110111569: neo-calmodulin-like [K02183]
- 110113407: calmodulin isoform X1 [K02183]
- 110091892: calmodulin-7 [K02183]
- 110116199: probable calcium-binding protein CML30 [K02183]
- 110113517: calmodulin [K02183]
- 110103764: calmodulin-7 [K02183]
- 110110746: calmodulin [K02183]
- 110114322: probable calcium-binding protein CML30 [K02183]
- 110110183: calmodulin-1-like [K02183]
- 110106509: calcium-binding protein CP1-like [K02183]
- 110107884: probable calcium-binding protein CML45 [K02183]
- 110108849: calmodulin-like protein 7 [K02183]
- 110106510: calcium-binding protein CP1 [K02183]
- 114580463: calmodulin-2-like [K02183]
- 114580465: calmodulin-like [K02183]
- 110106511: calcium-binding protein CP1-like [K02183]
- 110115064: respiratory burst oxidase homolog protein A [K13447; EC 1.6.3.-, 1.11.1.-]
- 110116228: respiratory burst oxidase homolog protein C [K13447; EC 1.6.3.-, 1.11.1.-]
- 110103907: protein EPIDERMAL PATTERNING FACTOR 2-like [K20729]
- 110112355: protein EPIDERMAL PATTERNING FACTOR 1 [K20729]
- 110102274: LRR receptor-like serine/threonine-protein kinase ERECTA [K20718; EC 2.7.11.1]
- 110094200: LRR receptor-like serine/threonine-protein kinase ERECTA [K20718; EC 2.7.11.1]
- 110106713: LRR receptor-like serine/threonine-protein kinase ERL2 [K20718; EC 2.7.11.1]
- 110115738: mitogen-activated protein kinase kinase kinase YODA isoform X1 [K20717; EC 2.7.11.25]
- 110108487: transcription factor SPEECHLESS [K20558]

The pathway described above: MAPK signaling pathway - plant - Dendrobium catenatum
KEGG pathway dct04016
Class: Environmental Information Processing > Signal transduction
